Thiamine diphosphate biosynthesis in Phaeocystidibacter marisrubri

Class: Cofactor biosynthesis. Proteins placed by automatic annotation (unreviewed entries).

Sub-pathway: thiamine diphosphate from thiamine phosphate
Step 1 of 1: thiamine-phosphate kinase (EC 2.7.4.16). Genes: thiL (F8C82_11690, A0A6L3ZF55)
  thiamine phosphate + ATP = thiamine diphosphate + ADP [RHEA:15913]
